Carbon fixation pathways in prokaryotes - Fastidiosipila sanguinis
KEGG pathway fsa00720
Organism: Fastidiosipila sanguinis (Prokaryotes > Bacteria > Clostridia > Fastidiosipila)
Projected from a reference pathway through KEGG orthologs, so not all of it need apply to this organism.
Class: Metabolism > Energy metabolism

[Phosphate acetyltransferase-acetate kinase pathway, acetyl-CoA => acetate (module M00579, complete in this genome)]
1. Acetyl-CoA <=> Acetyl phosphate. Acetyl-CoA + Orthophosphate <=> CoA + Acetyl phosphate (R00230, EC 2.3.1.8). Catalysed by phosphate acetyltransferase: pta (C5Q98_04400).
2. Acetyl phosphate <=> Acetate. ATP + Acetate <=> ADP + Acetyl phosphate (R00315, EC 2.7.2.1). Catalysed by acetate kinase: C5Q98_04395.

[Further reactions]
  Formate + Tetrahydrofolate => 10-Formyltetrahydrofolate. Tetrahydrofolate + Formate + ATP <=> ADP + Orthophosphate + 10-Formyltetrahydrofolate (R00943, EC 6.3.4.3). Catalysed by formate--tetrahydrofolate ligase: C5Q98_03590.
  10-Formyltetrahydrofolate => 5,10-Methenyltetrahydrofolate. 5,10-Methenyltetrahydrofolate + H2O <=> 10-Formyltetrahydrofolate + H+ (R01655, EC 3.5.4.9). Catalysed by methylenetetrahydrofolate dehydrogenase (NADP+) / methenyltetrahydrofolate cyclohydrolase: C5Q98_02475.
  5,10-Methenyltetrahydrofolate => 5,10-Methylenetetrahydrofolate. 5,10-Methylenetetrahydrofolate + NADP+ <=> 5,10-Methenyltetrahydrofolate + NADPH (R01220, EC 1.5.1.5). Catalysed by methylenetetrahydrofolate dehydrogenase (NADP+) / methenyltetrahydrofolate cyclohydrolase: C5Q98_02475.

[Modules complete in this genome]
  Phosphate acetyltransferase-acetate kinase pathway, acetyl-CoA => acetate (M00579)
